L-methionine biosynthesis via de novo pathway in Agromyces aureus

Class: Amino-acid biosynthesis. Proteins placed by automatic annotation (unreviewed entries).

Sub-pathway: L-homoserine from L-aspartate
Step 1 of 3: aspartate kinase (EC 2.7.2.4). Genes: ATC03_05420 (A0A191WDJ0)
  L-aspartate + ATP = 4-phospho-L-aspartate + ADP [RHEA:23776]
Step 2 of 3: aspartate-semialdehyde dehydrogenase (EC 1.2.1.11). Genes: asd (ATC03_05425, A0A191WD99)
  L-aspartate 4-semialdehyde + phosphate + NADP(+) = 4-phospho-L-aspartate + NADPH + H(+) [RHEA:24284]
Step 3 of 3: homoserine dehydrogenase (EC 1.1.1.3). Genes: ATC03_13615 (A0A191WH54)
  L-homoserine + NAD(+) = L-aspartate 4-semialdehyde + NADH + H(+) [RHEA:15757]
  L-homoserine + NADP(+) = L-aspartate 4-semialdehyde + NADPH + H(+) [RHEA:15761]

Sub-pathway: L-methionine from L-homocysteine (MetE route)
Step 1 of 1: 5-methyltetrahydropteroyltriglutamate--homocysteine S-methyltransferase (EC 2.1.1.14). Genes: metE (ATC03_12620, A0A191WGP3)
  5-methyltetrahydropteroyltri-L-glutamate + L-homocysteine = tetrahydropteroyltri-L-glutamate + L-methionine [RHEA:21196]

Sub-pathway: L-methionine from L-homocysteine (MetH route)
Step 1 of 1: methionine synthase (EC 2.1.1.13). Genes: ATC03_01715 (A0A191WBV8)
  (6S)-5-methyl-5,6,7,8-tetrahydrofolate + L-homocysteine = (6S)-5,6,7,8-tetrahydrofolate + L-methionine [RHEA:11172]

Sub-pathway: O-acetyl-L-homoserine from L-homoserine
Step 1 of 1: homoserine O-acetyltransferase (EC 2.3.1.31). Genes: metXA (ATC03_13760, A0A191WHF8)
  L-homoserine + acetyl-CoA = O-acetyl-L-homoserine + CoA [RHEA:13701]
